Organism: Corallococcus exercitus. Proteins placed by automatic annotation (unreviewed entries).

Member: cytochrome-c oxidase (EC 7.1.1.9). Genes: ctaD (HMI49_22845, A0A7Y4KN55)
  4 Fe(II)-[cytochrome c] + O2 + 8 H(+)(in) = 4 Fe(III)-[cytochrome c] + 2 H2O + 4 H(+)(out) [RHEA:11436]

Pathway: oxidative phosphorylation (energy metabolism) in Corallococcus exercitus.
